A KEGG organism pathway
Organism: Candidatus Njordibacter sp. Uisw_002 (Prokaryotes > Bacteria > other Gammaproteobacteria > Njordibacter)
Projected from a reference pathway through KEGG orthologs, so not all of it need apply to this organism.
Only part of this genome's gene assignments is listed here.

## Reactions
  1-Acyl-sn-glycerol 3-phosphate => Phosphatidate. Phosphatidate + CoA <=> 1-Acyl-sn-glycerol 3-phosphate + Acyl-CoA (R02241, EC 2.3.1.51). Catalysed by 1-acyl-sn-glycerol-3-phosphate acyltransferase: ABXT42_01960.
  Glycerol => sn-Glycerol 3-phosphate. ATP + Glycerol <=> ADP + sn-Glycerol 3-phosphate (R00847, EC 2.7.1.30). Catalysed by glycerol kinase: glpK (ABXT42_00560).
  1,2-Diacyl-sn-glycerol => Phosphatidate. ATP + 1,2-Diacyl-sn-glycerol <=> ADP + Phosphatidate (R02240, EC 2.7.1.107). Catalysed by diacylglycerol kinase (ATP): ABXT42_01925, ABXT42_10430.
  Digalactosyl-diacylglycerol => 1,2-Diacyl-3-beta-D-galactosyl-sn-glycerol. Digalactosyl-diacylglycerol + H2O <=> 1,2-Diacyl-3-beta-D-galactosyl-sn-glycerol + D-Galactose (R04470, EC 3.2.1.22). Catalysed by alpha-galactosidase: ABXT42_04275.
  D-Glyceraldehyde <=> D-Glycerate. D-Glyceraldehyde + NAD+ + H2O <=> D-Glycerate + NADH + H+ (R01752, EC 1.2.1.3). Catalysed by aldehyde dehydrogenase (NAD+): ABXT42_07880, ABXT42_07910, ABXT42_08280.
  D-Glycerate => 2-Phospho-D-glycerate. D-Glycerate + ATP <=> 2-Phospho-D-glycerate + ADP (R08572, EC 2.7.1.165). Catalysed by glycerate 2-kinase: ABXT42_07555.
  Acyl-[acyl-carrier protein] => Acyl phosphate. Acyl-[acyl-carrier protein] + Orthophosphate <=> Acyl phosphate + Acyl-carrier protein (R12240, EC 2.3.1.274). Catalysed by phosphate acyltransferase: plsX (ABXT42_05635).

The pathway described above: Glycerolipid metabolism - Candidatus Njordibacter sp. Uisw_002
KEGG pathway njo00561
Class: Metabolism > Lipid metabolism
